A KEGG organism pathway
Organism: Cellulophaga baltica NN016038 (Prokaryotes > Bacteria > Bacteroidota > Cellulophaga)
Projected from a reference pathway through KEGG orthologs, so not all of it need apply to this organism.

## Reaction sequence 1
(1) L-Aspartate => 4-Phospho-L-aspartate. ATP + L-Aspartate <=> ADP + 4-Phospho-L-aspartate (R00480, EC 2.7.2.4). Catalysed by aspartate kinase: M667_06770; bifunctional aspartokinase / homoserine dehydrogenase 1: M667_11575, M667_08105.
(2) 4-Phospho-L-aspartate => L-Aspartate 4-semialdehyde. L-Aspartate 4-semialdehyde + Orthophosphate + NADP+ <=> 4-Phospho-L-aspartate + NADPH + H+ (R02291, EC 1.2.1.11). Catalysed by aspartate-semialdehyde dehydrogenase: M667_04365.
(3) L-Aspartate 4-semialdehyde => (2S,4S)-4-Hydroxy-2,3,4,5-tetrahydrodipicolinate. L-Aspartate 4-semialdehyde + Pyruvate <=> (2S,4S)-4-Hydroxy-2,3,4,5-tetrahydrodipicolinate + H2O (R10147, EC 4.3.3.7). Catalysed by 4-hydroxy-tetrahydrodipicolinate synthase: M667_17675.
(4) (2S,4S)-4-Hydroxy-2,3,4,5-tetrahydrodipicolinate => 2,3,4,5-Tetrahydrodipicolinate. 2,3,4,5-Tetrahydrodipicolinate + NAD+ + H2O <=> (2S,4S)-4-Hydroxy-2,3,4,5-tetrahydrodipicolinate + NADH + H+ (R04198, EC 1.17.1.8). Catalysed by 4-hydroxy-tetrahydrodipicolinate reductase: M667_11070. Alternatively: 2,3,4,5-Tetrahydrodipicolinate + NADP+ + H2O <=> (2S,4S)-4-Hydroxy-2,3,4,5-tetrahydrodipicolinate + NADPH + H+ (R04199, EC 1.17.1.8). Catalysed by 4-hydroxy-tetrahydrodipicolinate reductase: M667_11070.
(5) 2,3,4,5-Tetrahydrodipicolinate <=> LL-2,6-Diaminoheptanedioate. LL-2,6-Diaminoheptanedioate + 2-Oxoglutarate <=> 2,3,4,5-Tetrahydrodipicolinate + L-Glutamate + H2O (R07613, EC 2.6.1.83). Catalysed by LL-diaminopimelate aminotransferase: M667_08205.
(6) LL-2,6-Diaminoheptanedioate <=> meso-2,6-Diaminoheptanedioate (R02735, EC 5.1.1.7). Catalysed by diaminopimelate epimerase: M667_17800.
(7) meso-2,6-Diaminoheptanedioate => L-Lysine. meso-2,6-Diaminoheptanedioate <=> L-Lysine + CO2 (R00451, EC 4.1.1.20). Catalysed by diaminopimelate decarboxylase: M667_19100.

## Reaction sequence 2 (genes listed for only part of it)
(1) L-Aspartate => 4-Phospho-L-aspartate. Reaction R00480 (M667_06770, M667_11575, M667_08105), as in step 1 of reaction sequence 1.
(2) 4-Phospho-L-aspartate => L-Aspartate 4-semialdehyde. Reaction R02291 (M667_04365), as in step 2 of reaction sequence 1.
(3) L-Aspartate 4-semialdehyde => (2S,4S)-4-Hydroxy-2,3,4,5-tetrahydrodipicolinate. Reaction R10147 (M667_17675), as in step 3 of reaction sequence 1.
(4) (2S,4S)-4-Hydroxy-2,3,4,5-tetrahydrodipicolinate => 2,3,4,5-Tetrahydrodipicolinate. Reaction R04198 (M667_11070), as in step 4 of reaction sequence 1. Alternatively: Reaction R04199 (M667_11070), as in step 4 of reaction sequence 1.
(5) 2,3,4,5-Tetrahydrodipicolinate => N-Succinyl-2-L-amino-6-oxoheptanedioate. Succinyl-CoA + 2,3,4,5-Tetrahydrodipicolinate + H2O <=> CoA + N-Succinyl-2-L-amino-6-oxoheptanedioate (R04365, EC 2.3.1.117). Catalysed by 2,3,4,5-tetrahydropyridine-2,6-dicarboxylate N-succinyltransferase: M667_18970.
(6) N-Succinyl-2-L-amino-6-oxoheptanedioate <=> N-Succinyl-LL-2,6-diaminoheptanedioate. N-Succinyl-LL-2,6-diaminoheptanedioate + 2-Oxoglutarate <=> N-Succinyl-2-L-amino-6-oxoheptanedioate + L-Glutamate (R04475, EC 2.6.1.17). Catalysed by acetylornithine/N-succinyldiaminopimelate aminotransferase: M667_02640, M667_10870.
(7) N-Succinyl-LL-2,6-diaminoheptanedioate => LL-2,6-Diaminoheptanedioate. Reaction R02734. No gene is listed for this step.
(8) LL-2,6-Diaminoheptanedioate <=> meso-2,6-Diaminoheptanedioate. Reaction R02735 (M667_17800), as in step 6 of reaction sequence 1.
(9) meso-2,6-Diaminoheptanedioate => L-Lysine. Reaction R00451 (M667_19100), as in step 7 of reaction sequence 1.

## Further reactions
meso-2,6-Diaminoheptanedioate => UDP-N-acetylmuramoyl-L-alanyl-gamma-D-glutamyl-meso-2,6-diaminopimelate. ATP + UDP-N-acetylmuramoyl-L-alanyl-D-glutamate + meso-2,6-Diaminoheptanedioate <=> ADP + Orthophosphate + UDP-N-acetylmuramoyl-L-alanyl-gamma-D-glutamyl-meso-2,6-diaminopimelate (R02788, EC 6.3.2.13). Catalysed by UDP-N-acetylmuramoyl-L-alanyl-D-glutamate--2,6-diaminopimelate ligase: M667_08355.
UDP-N-acetylmuramoyl-L-alanyl-gamma-D-glutamyl-meso-2,6-diaminopimelate => UDP-N-acetylmuramoyl-L-alanyl-D-glutamyl-6-carboxy-L-lysyl-D-alanyl-D-alanine. ATP + UDP-N-acetylmuramoyl-L-alanyl-gamma-D-glutamyl-meso-2,6-diaminopimelate + D-Alanyl-D-alanine <=> ADP + Orthophosphate + UDP-N-acetylmuramoyl-L-alanyl-D-glutamyl-6-carboxy-L-lysyl-D-alanyl-D-alanine (R04617, EC 6.3.2.10). Catalysed by UDP-N-acetylmuramoyl-tripeptide--D-alanyl-D-alanine ligase: M667_01685.
L-Homoserine <=> L-Aspartate 4-semialdehyde. L-Homoserine + NAD+ <=> L-Aspartate 4-semialdehyde + NADH + H+ (R01773, EC 1.1.1.3). Catalysed by bifunctional aspartokinase / homoserine dehydrogenase 1: M667_11575, M667_08105.
L-Homoserine <=> L-Aspartate 4-semialdehyde. L-Homoserine + NADP+ <=> L-Aspartate 4-semialdehyde + NADPH + H+ (R01775, EC 1.1.1.3). Catalysed by bifunctional aspartokinase / homoserine dehydrogenase 1: M667_11575, M667_08105.

## Compounds on the reference map, across all species
Acetyl-CoA; 2-Oxoglutarate; L-Lysine; L-Aspartate; L-Homoserine; 2-Oxoadipate; L-Aspartate 4-semialdehyde; N6-(L-1,3-Dicarboxypropyl)-L-lysine; LL-2,6-Diaminoheptanedioate; meso-2,6-Diaminoheptanedioate; L-2-Aminoadipate; (R)-2-Hydroxybutane-1,2,4-tricarboxylate; 4-Phospho-L-aspartate; L-2-Amino-6-oxoheptanedioate; 2,3,4,5-Tetrahydrodipicolinate; (Z)-But-1-ene-1,2,4-tricarboxylate; L-2-Aminoadipate 6-semialdehyde; N6-Acetyl-LL-2,6-diaminoheptanedioate; N-Succinyl-LL-2,6-diaminoheptanedioate; N-Succinyl-2-L-amino-6-oxoheptanedioate; UDP-N-acetylmuramoyl-L-alanyl-gamma-D-glutamyl-meso-2,6-diaminopimelate; UDP-N-acetylmuramoyl-L-alanyl-D-glutamyl-6-carboxy-L-lysyl-D-alanyl-D-alanine; alpha-Aminoadipoyl-S-acyl enzyme; N-Acetyl-L-2-amino-6-oxopimelate; L-2-Aminoadipate adenylate; Homoisocitrate; L-Pyrrolysine; LysW-gamma-L-alpha-aminoadipate; LysW-gamma-L-alpha-aminoadipyl 6-phosphate; LysW-gamma-L-alpha-aminoadipate 6-semialdehyde; LysW-gamma-L-lysine; (2S,4S)-4-Hydroxy-2,3,4,5-tetrahydrodipicolinate; (2R,3R)-3-Methylornithine; (2R,3R)-3-Methylornithinyl-N6-lysine; (2R,3R)-3-Methylglutamyl-5-semialdehyde-N6-lysine

Name of this pathway: Lysine biosynthesis - Cellulophaga baltica NN016038
KEGG pathway cbal00300
Class: Metabolism > Amino acid metabolism

## Modules complete in this genome
Lysine biosynthesis, DAP aminotransferase pathway, aspartate => lysine (M00527)

## Related pathways
Glycolysis / Gluconeogenesis; Citrate cycle (TCA cycle); Alanine, aspartate and glutamate metabolism; Glycine, serine and threonine metabolism; Lysine degradation; Peptidoglycan biosynthesis; Pyruvate metabolism
